Receptor: il22ra2
Organism: Danio rerio

Ligands in cell-cell communication lists:
- il22: listed by ConnectomeDB2025; inferred from the human pair; PMID 11481447